Organism: Siminovitchia fortis. Proteins placed by automatic annotation (unreviewed entries).

Sub-pathway: dimethylallyl diphosphate from (2E)-4-hydroxy-3-methylbutenyl diphosphate
Step 1 of 1: 4-hydroxy-3-methylbut-2-enyl diphosphate reductase (EC 1.17.7.4). Genes: ispH (D4N35_000940, A0A443J3V0)
  isopentenyl diphosphate + 2 oxidized [2Fe-2S]-[ferredoxin] + H2O = (2E)-4-hydroxy-3-methylbut-2-enyl diphosphate + 2 reduced [2Fe-2S]-[ferredoxin] + 2 H(+) [RHEA:24488]
  dimethylallyl diphosphate + 2 oxidized [2Fe-2S]-[ferredoxin] + H2O = (2E)-4-hydroxy-3-methylbut-2-enyl diphosphate + 2 reduced [2Fe-2S]-[ferredoxin] + 2 H(+) [RHEA:24825]

Pathway: dimethylallyl diphosphate biosynthesis (isoprenoid biosynthesis) in Siminovitchia fortis.
